Urate degradation in Natribacillus halophilus

Class: Purine metabolism. Proteins placed by automatic annotation (unreviewed entries).

Sub-pathway: (S)-allantoin from urate
Step 1 of 3: factor independent urate hydroxylase (EC 1.7.3.3). Genes: SAMN04488123_103353 (A0A1G8M0I6)
  urate + O2 + H2O = 5-hydroxyisourate + H2O2 [RHEA:21368]
Step 3 of 3: 2-oxo-4-hydroxy-4-carboxy-5-ureidoimidazoline decarboxylase (EC 4.1.1.97). Genes: SAMN04488123_103352 (A0A1G8LYQ9)
  5-hydroxy-2-oxo-4-ureido-2,5-dihydro-1H-imidazole-5-carboxylate + H(+) = (S)-allantoin + CO2 [RHEA:26301]
